Organism: Zostera marina
Source: MapMan bin assignment (PLAZA 5.0)

Genes assigned to this bin (2):
- Zosma03g32250
- Zosma06g00410

MapMan bin: Cytoskeleton organisation > actin and tubulin folding > CCT chaperonin folding complex > subunit beta (CCT2)
Identifier: 20.3.1.2
Parent bin: Cytoskeleton organisation > actin and tubulin folding > CCT chaperonin folding complex
